A KEGG organism pathway
Organism: Sphingomonas taxi (Prokaryotes > Bacteria > Alphaproteobacteria > Sphingomonas)
Projected from a reference pathway through KEGG orthologs, so not all of it need apply to this organism.

[Reaction sequence 1]
Step 1: UDP-N-acetyl-alpha-D-glucosamine <=> UDP-N-acetyl-D-mannosamine (R00420, EC 5.1.3.14). Catalysed by UDP-N-acetylglucosamine 2-epimerase (non-hydrolysing): MC45_01755.
Step 2: UDP-N-acetyl-D-mannosamine => UDP-N-acetyl-D-mannosaminouronate. UDP-N-acetyl-D-mannosamine + 2 NAD+ + H2O <=> UDP-N-acetyl-D-mannosaminouronate + 2 NADH + 2 H+ (R03317, EC 1.1.1.336). Catalysed by UDP-N-acetyl-D-mannosaminuronic acid dehydrogenase: MC45_01750.

[Reaction sequence 2 (genes listed for only part of it)]
Step 1: D-Glucose 1-phosphate => dTDP-glucose. dTTP + D-Glucose 1-phosphate <=> Diphosphate + dTDP-glucose (R02328, EC 2.7.7.24). Catalysed by glucose-1-phosphate thymidylyltransferase: MC45_17745.
Step 2: dTDP-glucose => dTDP-4-oxo-6-deoxy-D-glucose. dTDP-glucose <=> dTDP-4-oxo-6-deoxy-D-glucose + H2O (R06513, EC 4.2.1.46). Catalysed by dTDP-glucose 4,6-dehydratase: MC45_17740.
Step 3: dTDP-4-oxo-6-deoxy-D-glucose => dTDP-4-dehydro-beta-L-rhamnose. Reaction R06514. No gene is listed for this step.
Step 4: dTDP-4-dehydro-beta-L-rhamnose => dTDP-L-rhamnose. Reaction R02777. No gene is listed for this step.

[Reaction sequence 3 (genes listed for only part of it)]
Step 1: UDP-N-acetyl-alpha-D-glucosamine => UDP-N-acetyl-2-amino-2-deoxy-D-glucuronate. UDP-N-acetyl-alpha-D-glucosamine + 2 NAD+ + H2O <=> UDP-N-acetyl-2-amino-2-deoxy-D-glucuronate + 2 NADH + 2 H+ (R00421, EC 1.1.1.136). Catalysed by UDP-N-acetyl-D-glucosamine/UDP-N-acetyl-D-galactosamine dehydrogenase: MC45_17655.
Step 2: UDP-N-acetyl-2-amino-2-deoxy-D-glucuronate <=> UDP-N-acetyl-D-galactosaminuronic acid. Reaction R08706. No gene is listed for this step.
Step 3: From the substrate of step 1: UDP-N-acetyl-alpha-D-glucosamine => UDP-N-acetyl-D-galactosamine. Reaction R00418. No gene is listed for this step.
Step 4: UDP-N-acetyl-D-galactosamine => UDP-N-acetyl-D-galactosaminuronic acid. UDP-N-acetyl-D-galactosamine + 2 NAD+ + H2O <=> UDP-N-acetyl-D-galactosaminuronic acid + 2 NADH + 2 H+ (R06894, EC 1.1.1.-). Catalysed by UDP-N-acetyl-D-glucosamine/UDP-N-acetyl-D-galactosamine dehydrogenase: MC45_17655.

[Further reactions]
* UDP-glucose => UDP-glucuronate. UDP-glucose + H2O + 2 NAD+ <=> UDP-glucuronate + 2 NADH + 2 H+ (R00286, EC 1.1.1.22). Catalysed by UDPglucose 6-dehydrogenase: MC45_15840, MC45_17705, MC45_17880.
* D-Mannose 1-phosphate <=> GDP-mannose. GTP + D-Mannose 1-phosphate <=> Diphosphate + GDP-mannose (R00885, EC 2.7.7.13). Catalysed by mannose-1-phosphate guanylyltransferase: MC45_08850.
* D-Glucose 1-phosphate <=> UDP-glucose. UTP + D-Glucose 1-phosphate <=> Diphosphate + UDP-glucose (R00289, EC 2.7.7.9). Catalysed by UTP--glucose-1-phosphate uridylyltransferase: MC45_17750.
* N-Acetyl-alpha-D-glucosamine 1-phosphate => UDP-N-acetyl-alpha-D-glucosamine. UTP + N-Acetyl-alpha-D-glucosamine 1-phosphate <=> Diphosphate + UDP-N-acetyl-alpha-D-glucosamine (R00416, EC 2.7.7.23). Catalysed by bifunctional UDP-N-acetylglucosamine pyrophosphorylase / glucosamine-1-phosphate N-acetyltransferase: glmU (MC45_11960).

[Compounds on the reference map, across all species]
UDP-glucose; UDP-N-acetyl-alpha-D-glucosamine; GDP-mannose; D-Glucose 1-phosphate; CMP-N-acetylneuraminate; UDP-glucuronate; D-Ribulose 5-phosphate; UDP-N-acetyl-D-galactosamine; N-Acetylneuraminate; D-Mannose 6-phosphate; GDP-L-fucose; CDP-glucose; D-Mannose 1-phosphate; N-Acetyl-D-mannosamine; dTDP-4-dehydro-beta-L-rhamnose; dTDP-glucose; Ferricytochrome b5; Ferrocytochrome b5; D-Arabinose 5-phosphate; UDP-N-acetyl-D-mannosamine; 3-Deoxy-D-manno-octulosonate; CDP-4-dehydro-6-deoxy-D-glucose; GDP-4-dehydro-6-deoxy-D-mannose; CDP-abequose; UDP-L-rhamnose; UDP-L-iduronate; GDP-6-deoxy-D-talose; GDP-6-deoxy-D-mannose; dTDP-6-deoxy-beta-L-talose; dTDP-L-rhamnose; N-Glycoloyl-neuraminate; CDP-3,6-dideoxy-D-glucose; CDP-3,6-dideoxy-D-mannose; CMP-N-glycoloylneuraminate; UDP-4-dehydro-6-deoxy-D-glucose; CMP-3-deoxy-D-manno-octulosonate; N-Acetyl-D-mannosamine 6-phosphate; dTDP-4-amino-4,6-dideoxy-D-glucose; CDP-4-dehydro-3,6-dideoxy-D-glucose; dTDP-4-amino-4,6-dideoxy-D-galactose; 3-Deoxy-D-manno-octulosonate 8-phosphate; N-Acetyl-alpha-D-glucosamine 1-phosphate; UDP-N-acetyl-2-amino-2-deoxy-D-glucuronate; UDP-2-acetamido-4-dehydro-2,6-dideoxyglucose; UDP-2-acetamido-4-amino-2,4,6-trideoxy-alpha-D-glucose; Sedoheptulose 7-phosphate; dTDP-4-acetamido-4,6-dideoxy-D-glucose; UDP-N-acetyl-D-mannosaminouronate; N-Acetylneuraminate 9-phosphate; ADP-D-glycero-beta-D-manno-heptose; ADP-L-glycero-beta-D-manno-heptose; dTDP-D-fucose; D-glycero-beta-D-manno-Heptose 7-phosphate; D-glycero-beta-D-manno-Heptose 1-phosphate; D-glycero-beta-D-manno-Heptose 1,7-bisphosphate; dTDP-4-oxo-6-deoxy-D-glucose; dTDP-3-oxo-6-deoxy-D-glucose; dTDP-3-amino-3,6-dideoxy-D-glucose; UDP-N-acetyl-D-galactosaminuronic acid; UDP-L-Ara4N; UDP-L-Ara4FN; UDP-L-Ara4O; Undecaprenyl phosphate alpha-L-Ara4FN; Undecaprenyl phosphate alpha-L-Ara4N; CDP-4-dehydro-3,6-dideoxy-D-glucose epimer; CDP-ascarylose; UDP-4-keto-rhamnose; UDP-2,3-diacetamido-2,3-dideoxy-alpha-D-glucuronate; UDP-2,3-diacetamido-2,3-dideoxy-alpha-D-mannuronate; UDP-2-acetamido-2,6-dideoxy-beta-L-arabino-hexos-4-ulose; D-glycero-alpha-D-manno-Heptose 7-phosphate; D-glycero-alpha-D-manno-Heptose 1,7-bisphosphate; D-glycero-alpha-D-manno-Heptose 1-phosphate; GDP-D-glycero-alpha-D-manno-heptose; dTDP-3-amino-3,6-dideoxy-alpha-D-galactopyranose; dTDP-3-dehydro-6-deoxy-alpha-D-galactopyranose; UDP-4-amino-4,6-dideoxy-N-acetyl-beta-L-altrosamine; UDP-2,4-bis(acetamido)-2,4,6-trideoxy-beta-L-altropyranose; 2,4-Bis(acetamido)-2,4,6-trideoxy-beta-L-altropyranose; Pseudaminic acid; CMP-pseudaminic acid; dTDP-3-acetamido-3,6-dideoxy-alpha-D-galactopyranose; UDP-N,N'-diacetylbacillosamine; UDP-2-acetamido-3-amino-2,3-dideoxy-alpha-D-glucuronate; UDP-2-acetamido-2-deoxy-alpha-D-ribo-hex-3-uluronate; dTDP-4-acetamido-4,6-dideoxy-alpha-D-galactose; N,N'-Diacetyllegionaminate; CMP-N,N'-diacetyllegionaminate; 2,4-Diacetamido-2,4,6-trideoxy-D-mannopyranose; GDP-4-dehydro-3,6-dideoxy-alpha-D-mannose; GDP-beta-L-colitose; GDP-4-amino-4,6-dideoxy-alpha-D-mannose; GDP-4-acetamido-4,6-dideoxy-alpha-D-mannose; dTDP-alpha-D-fucofuranose; UDP-2-acetamido-2,6-dideoxy-beta-L-talose; UDP-2-acetamido-2,6-dideoxy-beta-L-lyxo-4-hexulose; UDP-N-acetyl-beta-L-fucosamine; 3-Deoxy-D-glycero-D-galacto-non-2-ulopyranosonate; 3-Deoxy-D-glycero-D-galacto-non-2-ulopyranosonate 9-phosphate; CMP-3-deoxy-D-glycero-D-galacto-non-2-ulopyranosonate; UDP-2-acetamido-2-deoxy-alpha-D-galacturonamide; UDP-2,3-dideoxy-2-acetamido-3-acetamidino-alpha-D-mannuronic acid; UDP-2-acetamido-4-(D-alanylamino)-2,4,6-trideoxy-alpha-D-glucopyranose; UDP-2-acetamido-4-(D-alanylamino)-2,4,6-trideoxy-alpha-D-mannopyranose; 2-Acetamido-4-(D-alanylamino)-2,4,6-trideoxy-D-mannopyranose; 5-N-Acetyl-7-N-(D-alanyl)-legionaminic acid; CMP-5-N-acetyl-7-N-(D-alanyl)-legionaminic acid; UDP-2,4-diacetamido-2,4,6-trideoxy-beta-L-idose; UDP-2,4-diacetamido-2,4,6-trideoxy-beta-L-gulose; 2,4-Diacetamido-2,4,6-trideoxy-beta-L-gulose; 5,7-Diacetamido-3,5,7,9-tetradeoxy-L-glycero-D-galacto-non-2-ulosonic acid; CMP-5,7-diacetamido-3,5,7,9-tetradeoxy-L-glycero-D-galacto-non-2-ulosonic acid; dTDP-3-acetamido-3,6-dideoxy-alpha-D-glucose; UDP-2-acetamido-2,6-dideoxy-alpha-D-galactose; UDP-2-acetamido-2,6-dideoxy-alpha-D-glucose; UDP-2,6-dideoxy-2-acetamidino-beta-L-galactose; UDP-4-amino-4,6-dideoxy-N-acetyl-beta-L-idosamine; GDP-N-formyl-alpha-D-perosamine; UDP-2-acetamido-4-amino-2,4,6-trideoxy-D-galactose; UDP-2-acetamido-2-deoxy-L-altruronic acid; UDP-N-acetyl-alpha-D-xylosamine; UDP-yelosamine

Name of this pathway: O-Antigen nucleotide sugar biosynthesis - Sphingomonas taxi
KEGG pathway stax00541
Class: Metabolism > Glycan biosynthesis and metabolism

[Modules complete in this genome]
* UDP-ManNAcA biosynthesis, UDP-GlcNAc => UDP-ManNAcA (M01014)

[Related pathways]
* Pentose phosphate pathway; Fructose and mannose metabolism; Amino sugar and nucleotide sugar metabolism
